thiazole component of thiamine diphosphate biosynthesis I in Hypericibacter adhaerens
Subsystem of Hypericibacter-adhaerens (paromita98/RECONSTRUCTION-OF-GENOME-SCALE-METABOLIC-MODEL), a genome-scale metabolic model of Hypericibacter adhaerens. It holds 3 reactions and 4 genes.

- H+ + Pyruvate + Glyceraldehyde3-phosphate -> CO2 + 1-deoxy-D-xylulose5-phosphate in the cytosol. 1-Deoxy-D-xylulose-5-phosphate pyruvate-lyase (carboxylating) (EC 2.2.1.7, 4.1.3.37), encoded by NZ_CP042582_1_4208982_4207078. KEGG R05636; MetaNetX MNXR97831.
- L-Cysteine + a [ThiI sulfur-carrier protein]-L-cysteine -> L-Alanine + a ThiI persulfide in the cytosol. RXN-9787 (EC 2.8.1.7), encoded by NZ_CP042582_1_1643073_1644155 or NZ_CP042582_1_1644297_1645502 or NZ_CP042582_1_2801370_2802566.
- 2 Reducedferredoxin + a ThiI persulfide + Adenylated-ThiS-Proteins -> AMP + 2 Oxidizedferredoxin + a [ThiI sulfur-carrier protein]-L-cysteine + C-terminal Gly-NH-CH(2)-C(O)SH residue in the cytosol. RXN-9788 (EC 2.8.1.7), encoded by NZ_CP042582_1_1643073_1644155 or NZ_CP042582_1_1644297_1645502 or NZ_CP042582_1_2801370_2802566.

Genes: NZ_CP042582_1_4208982_4207078, NZ_CP042582_1_1643073_1644155, NZ_CP042582_1_1644297_1645502, NZ_CP042582_1_2801370_2802566